N(7)-methylguanine-tRNA biosynthesis in Pluralibacter gergoviae

Class: tRNA modification. Proteins placed by automatic annotation (unreviewed entries).

Member: tRNA (guanine(46)-N(7))-methyltransferase (EC 2.1.1.33). Genes: trmB (ABW06_16905, A0A0F0W0A0)
  guanosine(46) in tRNA + S-adenosyl-L-methionine = N(7)-methylguanosine(46) in tRNA + S-adenosyl-L-homocysteine [RHEA:42708]
